UDP-N-acetyl-alpha-D-glucosamine biosynthesis in Dictyobacter alpinus

Class: Nucleotide-sugar biosynthesis. Proteins placed by automatic annotation (unreviewed entries).

Sub-pathway: UDP-N-acetyl-alpha-D-glucosamine from N-acetyl-alpha-D-glucosamine 1-phosphate
Step 1 of 1: UDP-N-acetylglucosamine diphosphorylase (EC 2.7.7.23); glucosamine-1-phosphate N-acetyltransferase (EC 2.3.1.157). Genes: glmU (KDA_04810, A0A402B111)
  N-acetyl-alpha-D-glucosamine 1-phosphate + UTP + H(+) = UDP-N-acetyl-alpha-D-glucosamine + diphosphate [RHEA:13509]
  alpha-D-glucosamine 1-phosphate + acetyl-CoA = N-acetyl-alpha-D-glucosamine 1-phosphate + CoA + H(+) [RHEA:13725]
